A KEGG organism pathway
Organism: Bartonella henselae Houston-1 (Prokaryotes > Bacteria > Alphaproteobacteria > Bartonella)
Projected from a reference pathway through KEGG orthologs, so not all of it need apply to this organism.

## Genes
- nth (BH00810): Endonuclease III [K10773; EC 3.2.2.-, 4.2.99.18]
- mutY (BH04540): A/G-specific adenine glycosylase [K03575; EC 3.2.2.31]
- mutM (BH02510): Formamidopyrimidine-DNA glycosylase [K10563; EC 3.2.2.23, 4.2.99.18]
- tag (BH12210): DNA-3-methyladenine glycosylase I [K01246; EC 3.2.2.20]
- BH05020: hypothetical protein [K21929; EC 3.2.2.27]
- BH04850: DNA polymerase, bacteriophage type [K21929; EC 3.2.2.27]
- xthA1 (BH10570): Exodeoxyribonuclease III [K01142; EC 3.1.11.2]
- xthA2 (BH15490): Exodeoxyribonuclease III [K01142; EC 3.1.11.2]
- polA (BH00060): DNA polymerase I [K02335; EC 2.7.7.7]
- recJ (BH07830): Single-stranded-DNA-specific exonuclease [K07462; EC 3.1.-.-]
- ligA (BH11140): DNA ligase [K01972; EC 6.5.1.2]

The pathway described above: Base excision repair - Bartonella henselae Houston-1
KEGG pathway bhe03410
Class: Genetic Information Processing > Replication and repair

Base excision repair (BER) is the predominant DNA damage repair pathway for the processing of small base lesions, derived from oxidation and alkylation damages. BER is normally defined as DNA repair initiated by lesion-specific DNA glycosylases and completed by either of the two sub-pathways: short-patch BER where only one nucleotide is replaced and long-patch BER where 2-13 nucleotides are replaced. Each sub-pathway of BER relies on the formation of protein complexes that assemble at the site of the DNA lesion and facilitate repair in a coordinated fashion. This process of complex formation appears to provide an increase in specificity and efficiency to the BER pathway, thereby facilitating the maintenance of genome integrity by preventing the accumulation of highly toxic repair intermediates.
